AMP biosynthesis via de novo pathway in Veillonella seminalis ACS-216-V-Col6b

Class: Purine metabolism. Proteins placed by automatic annotation (unreviewed entries).

Sub-pathway: AMP from IMP
Step 1 of 2: adenylosuccinate synthase (EC 6.3.4.4). Genes: purA (HMPREF9282_00433, K9D5Y0)
  IMP + L-aspartate + GTP = N(6)-(1,2-dicarboxyethyl)-AMP + GDP + phosphate + 2 H(+) [RHEA:15753]
Step 2 of 2: adenylosuccinate lyase (EC 4.3.2.2). Genes: HMPREF9282_00429 (K9DIL4)
  N(6)-(1,2-dicarboxyethyl)-AMP = fumarate + AMP [RHEA:16853]
  (2S)-2-[5-amino-1-(5-phospho-beta-D-ribosyl)imidazole-4-carboxamido]succinate = 5-amino-1-(5-phospho-beta-D-ribosyl)imidazole-4-carboxamide + fumarate [RHEA:23920]

Not placed at a step:
Other members. Genes: HMPREF9282_00647 (K9DN96)
